# Protein translocation > endoplasmic reticulum > GET post-translational insertion system > GET4-GET5 scaffold subcomplex > GET3-recruitment component GET4

Organism: Triticum turgidum
Source: MapMan bin assignment (PLAZA 5.0)

Genes assigned to this bin (2):
- TRITD3Bv1G034830
- TRITD3Av1G029940

Identifier: 23.3.2.3.1
Parent bin: Protein translocation > endoplasmic reticulum > GET post-translational insertion system > GET4-GET5 scaffold subcomplex
